Menaquinone biosynthesis in Azohydromonas caseinilytica

Class: Quinol/quinone metabolism. Proteins placed by automatic annotation (unreviewed entries).

Sub-pathway: menaquinol from 1,4-dihydroxy-2-naphthoate
Step 2 of 2: demethylmenaquinone methyltransferase (EC 2.1.1.163); 2-methoxy-6-polyprenyl-1,4-benzoquinol methylase (EC 2.1.1.201). Genes: ubiE (HHL10_21440, A0A848FEP1)
  a 2-demethylmenaquinol + S-adenosyl-L-methionine = a menaquinol + S-adenosyl-L-homocysteine + H(+) [RHEA:42640]
  a 2-methoxy-6-(all-trans-polyprenyl)benzene-1,4-diol + S-adenosyl-L-methionine = a 5-methoxy-2-methyl-3-(all-trans-polyprenyl)benzene-1,4-diol + S-adenosyl-L-homocysteine + H(+) [RHEA:28286]

Not placed at a step:
Member: 1,4-dihydroxy-2-naphthoyl-CoA synthase (EC 4.1.3.36). Genes: badI (HHL10_24370, A0A848FJY9)
  2-succinylbenzoyl-CoA + H(+) = 1,4-dihydroxy-2-naphthoyl-CoA + H2O [RHEA:26562]
